One subsystem of EMBL GEMs Arsenicicoccus bolidensis DSM 15745, a genome-scale metabolic model of Arsenicicoccus bolidensis DSM 15745: 5 reactions and 4 genes.
The model file names no subsystems; reactions are grouped by the subsystem or pathway that their identifiers have in BiGG, VMH, KEGG or MetaCyc, so a group may be only a fragment of its pathway.

reaction | equation | compartment | EC | gene rule | PMID
Acetyl CoA C acyltransferase  decanoyl CoA | Acetyl-CoA + Decanoyl CoA <-> 3-Oxododecanoyl-CoA + CoA | cytosol | 2.3.1.16 | WP_019285487.1 | -
Acetyl CoA C acyltransferase  dodecanoyl CoA | Acetyl-CoA + Dodecanoyl CoA n C120CoA <-> 3-Oxotetradecanoyl-CoA + CoA | cytosol | - | WP_019285487.1 | -
Acyl CoA dehydrogenase  2 methylbutnoyl CoA | O2 + 2 2-Methylbutanoyl-CoA -> 2 H2O + 2 Trans-2-Methylbut-2-enoyl-CoA | cytosol | 1.3.99.2 | WP_019287271.1 | -
Acyl CoA dehydrogenase  decanoyl CoA | NAD+ + Decanoyl CoA <-> Trans-Dec-2-enoyl-CoA + H+ + NADH | cytosol | 1.1.1, 1.3.99.3 | WP_029211689.1 or WP_029212464.1 | -
Acyl CoA dehydrogenase  dodecanoyl CoA | NAD+ + Dodecanoyl CoA n C120CoA <-> H+ + NADH + Trans Dodec 2 enoyl CoA | cytosol | - | WP_029211689.1 or WP_029212464.1 | -

Subsystem: Lipids